Organism: Litchfieldella anticariensis FP35 = DSM 16096. Proteins placed by automatic annotation (unreviewed entries).

Sub-pathway: betaine aldehyde from choline (cytochrome c reductase route)
Step 1 of 1: choline dehydrogenase (EC 1.1.99.1). Genes: L861_22390 (S2LE75)
  choline + A = betaine aldehyde + AH2 [RHEA:17433]

Sub-pathway: betaine from betaine aldehyde
Step 1 of 1: betaine-aldehyde dehydrogenase (EC 1.2.1.8); choline dehydrogenase (EC 1.1.99.1). Genes: betA (L861_06320, S2KJJ3)
  betaine aldehyde + NAD(+) + H2O = glycine betaine + NADH + 2 H(+) [RHEA:15305]
  choline + A = betaine aldehyde + AH2 [RHEA:17433]
Step 1 of 1: betaine-aldehyde dehydrogenase (EC 1.2.1.8). Genes: betB (L861_06325, S2KYS9)
  betaine aldehyde + NAD(+) + H2O = glycine betaine + NADH + 2 H(+) [RHEA:15305]
  betaine aldehyde + NADP(+) + H2O = glycine betaine + NADPH + 2 H(+) [RHEA:30067]

Not placed at a step:
Other members. Genes: betI (L861_06330, S2KF69)

Pathway: betaine biosynthesis via choline pathway (amine and polyamine biosynthesis) in Litchfieldella anticariensis FP35 = DSM 16096.
